Organism: Thalassotalea piscium. Proteins placed by automatic annotation (unreviewed entries).

Sub-pathway: (S)-dihydroorotate from bicarbonate
Step 1 of 3: carbamoyl-phosphate synthase (glutamine-hydrolyzing) (EC 6.3.5.5); glutaminase (EC 3.5.1.2). Genes: carA (HNQ55_000729, A0A7X0TSL6)
  hydrogencarbonate + L-glutamine + 2 ATP + H2O = carbamoyl phosphate + L-glutamate + 2 ADP + phosphate + 2 H(+) [RHEA:18633]
  L-glutamine + H2O = L-glutamate + NH4(+) [RHEA:15889]
Step 1 of 3: carbamoyl-phosphate synthase (glutamine-hydrolyzing) (EC 6.3.5.5); carbamoyl-phosphate synthase (ammonia) (EC 6.3.4.16). Genes: carB (HNQ55_000728, A0A7X0TSN5)
  hydrogencarbonate + L-glutamine + 2 ATP + H2O = carbamoyl phosphate + L-glutamate + 2 ADP + phosphate + 2 H(+) [RHEA:18633]
  hydrogencarbonate + NH4(+) + 2 ATP = carbamoyl phosphate + 2 ADP + phosphate + 2 H(+) [RHEA:18029]
Step 2 of 3: aspartate carbamoyltransferase (EC 2.1.3.2). Genes: HNQ55_003171 (A0A7X0NJL2)
  carbamoyl phosphate + L-aspartate = N-carbamoyl-L-aspartate + phosphate + H(+) [RHEA:20013]
Step 3 of 3: dihydroorotase (EC 3.5.2.3). Genes: pyrC (HNQ55_000866, A0A7X0NF95)
  (S)-dihydroorotate + H2O = N-carbamoyl-L-aspartate + H(+) [RHEA:24296]

Sub-pathway: orotate from (S)-dihydroorotate (quinone route)
Step 1 of 1: dihydroorotate dehydrogenase (quinone) (EC 1.3.5.2). Genes: pyrD (HNQ55_001745, A0A7X0TTK3)
  (S)-dihydroorotate + a quinone = orotate + a quinol [RHEA:30187]

Sub-pathway: UMP from orotate
Step 1 of 2: orotate phosphoribosyltransferase (EC 2.4.2.10). Genes: pyrE (HNQ55_001348, A0A7X0TT70)
  orotidine 5'-phosphate + diphosphate = orotate + 5-phospho-alpha-D-ribose 1-diphosphate [RHEA:10380]
Step 2 of 2: orotidine-5'-phosphate decarboxylase (EC 4.1.1.23). Genes: pyrF (HNQ55_000612, A0A7X0NEU3)
  orotidine 5'-phosphate + H(+) = UMP + CO2 [RHEA:11596]

Pathway: UMP biosynthesis via de novo pathway (pyrimidine metabolism) in Thalassotalea piscium.
